Organism: Thermomonas brevis. Proteins placed by automatic annotation (unreviewed entries).

Member: D-alanine--D-alanine ligase (EC 6.3.2.4). Genes: ddl (H9L17_10715, A0A7G9QQP9)
  2 D-alanine + ATP = D-alanyl-D-alanine + ADP + phosphate + H(+) [RHEA:11224]
Member: UDP-N-acetylmuramate dehydrogenase (EC 1.3.1.98). Genes: murB (H9L17_02675, A0A7G9QUR3)
  UDP-N-acetyl-alpha-D-muramate + NADP(+) = UDP-N-acetyl-3-O-(1-carboxyvinyl)-alpha-D-glucosamine + NADPH + H(+) [RHEA:12248]
Member: UDP-N-acetylmuramoyl-L-alanine--D-glutamate ligase (EC 6.3.2.9); UDP-N-acetylmuramoyl-L-alanine--L-glutamate ligase (EC 6.3.2.53). Genes: murD2 (H9L17_12625, A0A7G9QXZ7)
  UDP-N-acetyl-alpha-D-muramoyl-L-alanine + D-glutamate + ATP = UDP-N-acetyl-alpha-D-muramoyl-L-alanyl-D-glutamate + ADP + phosphate + H(+) [RHEA:16429]
  UDP-N-acetyl-alpha-D-muramoyl-L-alanine + L-glutamate + ATP = UDP-N-acetyl-alpha-D-muramoyl-L-alanyl-L-glutamate + ADP + phosphate + H(+) [RHEA:58816]
Member: UDP-N-acetylglucosamine 1-carboxyvinyltransferase (EC 2.5.1.7). Genes: murA (H9L17_05015, A0A7G9QVX6)
  phosphoenolpyruvate + UDP-N-acetyl-alpha-D-glucosamine = UDP-N-acetyl-3-O-(1-carboxyvinyl)-alpha-D-glucosamine + phosphate [RHEA:18681]
Member: UDP-N-acetylmuramate--L-alanine ligase (EC 6.3.2.8). Genes: murC (H9L17_10710, A0A7G9QQP8)
  UDP-N-acetyl-alpha-D-muramate + L-alanine + ATP = UDP-N-acetyl-alpha-D-muramoyl-L-alanine + ADP + phosphate + H(+) [RHEA:23372]
Member: UDP-N-acetylmuramoyl-L-alanyl-D-glutamate--2,6-diaminopimelate ligase (EC 6.3.2.13). Genes: murE (H9L17_10685, A0A7G9QQP4)
  UDP-N-acetyl-alpha-D-muramoyl-L-alanyl-D-glutamate + meso-2,6-diaminopimelate + ATP = UDP-N-acetyl-alpha-D-muramoyl-L-alanyl-gamma-D-glutamyl-meso-2,6-diaminopimelate + ADP + phosphate + H(+) [RHEA:23676]
Member: peptidoglycan glycosyltransferase (EC 2.4.99.28). Genes: ftsW (H9L17_10700, A0A7G9QQP7), mrcB (H9L17_11550, A0A7G9QR49), pbpC (H9L17_01565, A0A7G9QU65), mtgA (H9L17_05290, A0A7G9QW29), H9L17_06200 (A0A7G9QWJ5)
  [GlcNAc-(1->4)-Mur2Ac(oyl-L-Ala-gamma-D-Glu-L-Lys-D-Ala-D-Ala)](n)-di-trans,octa-cis-undecaprenyl diphosphate + beta-D-GlcNAc-(1->4)-Mur2Ac(oyl-L-Ala-gamma-D-Glu-L-Lys-D-Ala-D-Ala)-di-trans,octa-cis-undecaprenyl diphosphate = [GlcNAc-(1->4)-Mur2Ac(oyl-L-Ala-gamma-D-Glu-L-Lys-D-Ala-D-Ala)](n+1)-di-trans,octa-cis-undecaprenyl diphosphate + di-trans,octa-cis-undecaprenyl diphosphate + H(+) [RHEA:23708]
Member: UDP-N-acetylmuramoyl-tripeptide--D-alanyl-D-alanine ligase (EC 6.3.2.10). Genes: murF (H9L17_10690, A0A7G9QQP5)
  D-alanyl-D-alanine + UDP-N-acetyl-alpha-D-muramoyl-L-alanyl-gamma-D-glutamyl-meso-2,6-diaminopimelate + ATP = UDP-N-acetyl-alpha-D-muramoyl-L-alanyl-gamma-D-glutamyl-meso-2,6-diaminopimeloyl-D-alanyl-D-alanine + ADP + phosphate + H(+) [RHEA:28374]
Member: phospho-N-acetylmuramoyl-pentapeptide-transferase (EC 2.7.8.13). Genes: mraY (H9L17_10695, A0A7G9QQP6)
  UDP-N-acetyl-alpha-D-muramoyl-L-alanyl-gamma-D-glutamyl-meso-2,6-diaminopimeloyl-D-alanyl-D-alanine + di-trans,octa-cis-undecaprenyl phosphate = di-trans,octa-cis-undecaprenyl diphospho-N-acetyl-alpha-D-muramoyl-L-alanyl-D-glutamyl-meso-2,6-diaminopimeloyl-D-alanyl-D-alanine + UMP [RHEA:28386]
Member: undecaprenyldiphospho-muramoylpentapeptide beta-N-acetylglucosaminyltransferase (EC 2.4.1.227). Genes: murG (H9L17_10705, A0A7G9QXX9)
  di-trans,octa-cis-undecaprenyl diphospho-N-acetyl-alpha-D-muramoyl-L-alanyl-D-glutamyl-meso-2,6-diaminopimeloyl-D-alanyl-D-alanine + UDP-N-acetyl-alpha-D-glucosamine = di-trans,octa-cis-undecaprenyl diphospho-[N-acetyl-alpha-D-glucosaminyl-(1->4)]-N-acetyl-alpha-D-muramoyl-L-alanyl-D-glutamyl-meso-2,6-diaminopimeloyl-D-alanyl-D-alanine + UDP + H(+) [RHEA:31227]
Member: UDP-N-acetyl-alpha-D-muramoyl-L-alanyl-L-glutamate epimerase (EC 5.1.1.23). Genes: murL (H9L17_12620, A0A7G9QRP7)
  UDP-N-acetyl-alpha-D-muramoyl-L-alanyl-L-glutamate + ATP + H2O = UDP-N-acetyl-alpha-D-muramoyl-L-alanyl-D-glutamate + AMP + diphosphate + H(+) [RHEA:58812]
Other members. Genes: H9L17_09365 (A0A7G9QQ14), ftsI (H9L17_10680, A0A7G9QQP3), murJ (H9L17_13880, A0A7G9QY20)

Pathway: peptidoglycan biosynthesis (cell wall biogenesis) in Thermomonas brevis.
